One subsystem of EMBL GEMs Buchnera aphidicola str Ak Acyrthosiphon kondoi, a genome-scale metabolic model of Buchnera aphidicola str Ak Acyrthosiphon kondoi: 12 reactions and 27 genes.
The model file names no subsystems; reactions are grouped by the subsystem or pathway that their identifiers have in BiGG, VMH, KEGG or MetaCyc, so a group may be only a fragment of its pathway.

1. ATP synthase (four protons for one ATP) (periplasm), EC 3.6.3.14
   ADP [cytosol] + Phosphate [cytosol] + 4 H+ [periplasm] → ATP [cytosol] + 3 H+ [cytosol] + H2O [cytosol]
   Genes: WP_014499177.1 and WP_014499178.1 and WP_014499179.1 and WP_014499180.1 and WP_014499181.1 and WP_014499182.1 and WP_014499183.1 and WP_014499184.1

2. Cytochrome oxidase bo3 (ubiquinol-8: 4 protons) (periplasm)
   4 H+ [cytosol] + 0.5 O2 [cytosol] + Ubiquinol-8 [cytosol] → H2O [cytosol] + Ubiquinone-8 [cytosol] + 4 H+ [periplasm]
   Genes: WP_014499605.1 and WP_014499606.1 and WP_014499607.1 and WP_014499608.1

3. NADH dehydrogenase (ubiquinone-8 & 3 protons), EC 1.6.5.3
   4 H+ [cytosol] + NADH [cytosol] + Ubiquinone-8 [cytosol] → NAD+ [cytosol] + Ubiquinol-8 [cytosol] + 3 H+ [extracellular space]
   Genes: WP_014499315.1 and WP_014499316.1 and WP_014499317.1 and WP_014499318.1 and WP_014499319.1 and WP_014499320.1 and WP_014499321.1 and WP_014499322.1 and WP_014499323.1 and WP_014499324.1 and WP_014499325.1 and WP_014499326.1 and WP_071818297.1

4. NADH dehydrogenase (ubiquinone-8 & 3 protons) (periplasm), EC 1.6.5.3
   4 H+ [cytosol] + NADH [cytosol] + Ubiquinone-8 [cytosol] → NAD+ [cytosol] + Ubiquinol-8 [cytosol] + 3 H+ [periplasm]
   Genes: WP_014499315.1 and WP_014499316.1 and WP_014499317.1 and WP_014499318.1 and WP_014499319.1 and WP_014499320.1 and WP_014499321.1 and WP_014499322.1 and WP_014499323.1 and WP_014499324.1 and WP_014499325.1 and WP_014499326.1 and WP_071818297.1

5. Thioredoxin reductase (NADPH), EC 1.8.1.9
   H+ + NADPH + Oxidized thioredoxin → NADP+ + Reduced thioredoxin  (cytosol)
   Genes: WP_014499466.1 or (WP_014499466.1 and WP_014499720.1)

6. Dimethyl sulfoxide reductase (Demethylmenaquinol 8) (periplasm)
   2-Demethylmenaquinol 8 [cytosol] + Dimethyl sulfoxide [periplasm] → 2-Demethylmenaquinone 8 [cytosol] + Dimethyl sulfide [periplasm] + H2O [periplasm]

7. NADH dehydrogenase (demethylmenaquinone-8 & 3 protons) (periplasm), EC 1.6.5.3
   2-Demethylmenaquinone 8 [cytosol] + 4 H+ [cytosol] + NADH [cytosol] → 2-Demethylmenaquinol 8 [cytosol] + NAD+ [cytosol] + 3 H+ [periplasm]
   Genes: WP_014499315.1 and WP_014499316.1 and WP_014499317.1 and WP_014499318.1 and WP_014499319.1 and WP_014499320.1 and WP_014499321.1 and WP_014499322.1 and WP_014499323.1 and WP_014499324.1 and WP_014499325.1 and WP_014499326.1 and WP_071818297.1

8. Tetrathionate Dehydrogenase Demethylmenaquinol 8 periplasm
   2-Demethylmenaquinol 8 [cytosol] + Tetrathionate [periplasm] → 2-Demethylmenaquinone 8 [cytosol] + 2 H+ [periplasm] + 2 Thiosulfate [periplasm]

9. NADH dehydrogenase (demethylmenaquinone-8 & 2.8 protons), EC 1.6.5.3
   2-Demethylmenaquinone 8 [cytosol] + 3.8 H+ [cytosol] + NADH [cytosol] → 2-Demethylmenaquinol 8 [cytosol] + NAD+ [cytosol] + 2.8 H+ [extracellular space]
   Genes: WP_014499315.1 and WP_014499316.1 and WP_014499317.1 and WP_014499318.1 and WP_014499319.1 and WP_014499320.1 and WP_014499321.1 and WP_014499322.1 and WP_014499323.1 and WP_014499324.1 and WP_014499325.1 and WP_014499326.1 and WP_071818297.1

10. NADH dehydrogenase (menaquinone-8 & 3 protons) (periplasm), EC 1.6.5.3
   4 H+ [cytosol] + Menaquinone 8 [cytosol] + NADH [cytosol] → Menaquinol 8 [cytosol] + NAD+ [cytosol] + 3 H+ [periplasm]
   Genes: WP_014499315.1 and WP_014499316.1 and WP_014499317.1 and WP_014499318.1 and WP_014499319.1 and WP_014499320.1 and WP_014499321.1 and WP_014499322.1 and WP_014499323.1 and WP_014499324.1 and WP_014499325.1 and WP_014499326.1 and WP_071818297.1

11. Trimethylamine N-oxide reductase (menaquinol 8) (periplasm)
   Menaquinol 8 [cytosol] + H+ [periplasm] + Trimethylamine N-oxide [periplasm] → Menaquinone 8 [cytosol] + H2O [periplasm] + Trimethylamine [periplasm]

12. NADH dehydrogenase (menaquinone-8 & 2 protons), EC 1.6.5.3
   3 H+ [cytosol] + Menaquinone 8 [cytosol] + NADH [cytosol] → Menaquinol 8 [cytosol] + NAD+ [cytosol] + 2 H+ [extracellular space]
   Genes: WP_014499315.1 and WP_014499316.1 and WP_014499317.1 and WP_014499318.1 and WP_014499319.1 and WP_014499320.1 and WP_014499321.1 and WP_014499322.1 and WP_014499323.1 and WP_014499324.1 and WP_014499325.1 and WP_014499326.1 and WP_071818297.1

Genes: WP_014499177.1, WP_014499178.1, WP_014499179.1, WP_014499180.1, WP_014499181.1, WP_014499182.1, WP_014499183.1, WP_014499184.1, WP_014499605.1, WP_014499606.1, WP_014499607.1, WP_014499608.1, WP_014499315.1, WP_014499316.1, WP_014499317.1, WP_014499318.1, WP_014499319.1, WP_014499320.1, WP_014499321.1, WP_014499322.1, WP_014499323.1, WP_014499324.1, WP_014499325.1, WP_014499326.1, WP_071818297.1, WP_014499466.1, WP_014499720.1

Subsystem: Oxidative Phosphorylation